Valine, leucine and isoleucine biosynthesis - Phytobacter ursingii
KEGG pathway kin00290
Organism: Phytobacter ursingii (Prokaryotes > Bacteria > Enterobacteria > Phytobacter)
Projected from a reference pathway through KEGG orthologs, so not all of it need apply to this organism.
Class: Metabolism > Amino acid metabolism

[Valine/isoleucine biosynthesis, pyruvate => valine / 2-oxobutanoate => isoleucine (module M00019, complete in this genome)]
1. Pyruvate => (S)-2-Acetolactate. (S)-2-Acetolactate + CO2 <=> 2 Pyruvate (R00226, EC 2.2.1.6). Catalysed by acetolactate synthase I/II/III large subunit: AB182_13960, AB182_21320, AB182_24345, AB182_25430; acetolactate synthase I/III small subunit: ilvH (AB182_21315), AB182_25435; acetolactate synthase II small subunit: ilvM (AB182_24340).
2. (S)-2-Acetolactate <=> 3-Hydroxy-3-methyl-2-oxobutanoic acid (R05071, EC 1.1.1.86). Catalysed by ketol-acid reductoisomerase: AB182_24305.
3. 3-Hydroxy-3-methyl-2-oxobutanoic acid <=> (R)-2,3-Dihydroxy-3-methylbutanoate. (R)-2,3-Dihydroxy-3-methylbutanoate + NADP+ <=> 3-Hydroxy-3-methyl-2-oxobutanoic acid + NADPH + H+ (R04440, EC 1.1.1.86). Catalysed by ketol-acid reductoisomerase: AB182_24305.
  Alternative to steps 2-3: (S)-2-Acetolactate => (R)-2,3-Dihydroxy-3-methylbutanoate. (R)-2,3-Dihydroxy-3-methylbutanoate + NADP+ <=> (S)-2-Acetolactate + NADPH + H+ (R04439, EC 1.1.1.86). Catalysed by ketol-acid reductoisomerase: AB182_24305.
4. (R)-2,3-Dihydroxy-3-methylbutanoate => 3-Methyl-2-oxobutanoic acid. (R)-2,3-Dihydroxy-3-methylbutanoate <=> 3-Methyl-2-oxobutanoic acid + H2O (R04441, EC 4.2.1.9). Catalysed by dihydroxy-acid dehydratase: AB182_24330.
5. 3-Methyl-2-oxobutanoic acid => L-Valine. L-Valine + 2-Oxoglutarate <=> 3-Methyl-2-oxobutanoic acid + L-Glutamate (R01214, EC 2.6.1.42). Catalysed by branched-chain amino acid aminotransferase: AB182_24335.
6. New starting compound: 2-Oxobutanoate => (S)-2-Aceto-2-hydroxybutanoate. Pyruvate + 2-Oxobutanoate <=> (S)-2-Aceto-2-hydroxybutanoate + CO2 (R08648, EC 2.2.1.6). Catalysed by acetolactate synthase I/II/III large subunit: AB182_13960, AB182_21320, AB182_24345, AB182_25430; acetolactate synthase I/III small subunit: ilvH, AB182_25435; acetolactate synthase II small subunit: ilvM.
7. (S)-2-Aceto-2-hydroxybutanoate <=> (R)-3-Hydroxy-3-methyl-2-oxopentanoate (R05069, EC 1.1.1.86). Catalysed by ketol-acid reductoisomerase: AB182_24305.
8. (R)-3-Hydroxy-3-methyl-2-oxopentanoate <=> (R)-2,3-Dihydroxy-3-methylpentanoate. (R)-2,3-Dihydroxy-3-methylpentanoate + NADP+ <=> (R)-3-Hydroxy-3-methyl-2-oxopentanoate + NADPH + H+ (R05068, EC 1.1.1.86). Catalysed by ketol-acid reductoisomerase: AB182_24305.
9. (R)-2,3-Dihydroxy-3-methylpentanoate => (S)-3-Methyl-2-oxopentanoic acid. (R)-2,3-Dihydroxy-3-methylpentanoate <=> (S)-3-Methyl-2-oxopentanoic acid + H2O (R05070, EC 4.2.1.9). Catalysed by dihydroxy-acid dehydratase: AB182_24330.
10. (S)-3-Methyl-2-oxopentanoic acid => L-Isoleucine. L-Isoleucine + 2-Oxoglutarate <=> (S)-3-Methyl-2-oxopentanoic acid + L-Glutamate (R02199, EC 2.6.1.42). Catalysed by branched-chain amino acid aminotransferase: AB182_24335.

[Leucine biosynthesis, 2-oxoisovalerate => 2-oxoisocaproate (module M00432, complete in this genome)]
1. 3-Methyl-2-oxobutanoic acid + Acetyl-CoA => alpha-Isopropylmalate. alpha-Isopropylmalate + CoA <=> Acetyl-CoA + 3-Methyl-2-oxobutanoic acid + H2O (R01213, EC 2.3.3.13). Catalysed by 2-isopropylmalate synthase: AB182_05010, AB182_21330.
2. alpha-Isopropylmalate <=> (2R,3S)-3-Isopropylmalate. alpha-Isopropylmalate <=> 2-Isopropylmaleate + H2O (R03968, EC 4.2.1.33). Catalysed by 3-isopropylmalate/(R)-2-methylmalate dehydratase large subunit: AB182_21340, AB182_25585, AB182_29570; 3-isopropylmalate/(R)-2-methylmalate dehydratase small subunit: leuD (AB182_21345), AB182_25580, AB182_29565. Then: (2R,3S)-3-Isopropylmalate <=> 2-Isopropylmaleate + H2O (R04001, EC 4.2.1.33). Catalysed by 3-isopropylmalate/(R)-2-methylmalate dehydratase large subunit: AB182_21340, AB182_25585, AB182_29570; 3-isopropylmalate/(R)-2-methylmalate dehydratase small subunit: leuD, AB182_25580, AB182_29565.
3. (2R,3S)-3-Isopropylmalate => 4-Methyl-2-oxopentanoate. (2R,3S)-3-Isopropylmalate + NAD+ <=> (2S)-2-Isopropyl-3-oxosuccinate + NADH + H+ (R04426, EC 1.1.1.85). Catalysed by 3-isopropylmalate dehydrogenase: AB182_21335. Then: 4-Methyl-2-oxopentanoate + CO2 <=> (2S)-2-Isopropyl-3-oxosuccinate (R01652). Non-enzymatic.

[Isoleucine biosynthesis, pyruvate => 2-oxobutanoate (module M00535, partly present)]
1. Pyruvate => (R)-2-Methylmalate. Reaction R07399. No gene is listed for this step.
2. (R)-2-Methylmalate => 2-Methylmaleate. (R)-2-Methylmalate <=> 2-Methylmaleate + H2O (R03896, EC 4.2.1.35). Catalysed by 3-isopropylmalate/(R)-2-methylmalate dehydratase large subunit: AB182_21340, AB182_25585, AB182_29570; 3-isopropylmalate/(R)-2-methylmalate dehydratase small subunit: leuD, AB182_25580, AB182_29565.
3. 2-Methylmaleate => D-erythro-3-Methylmalate. 2-Methylmaleate + H2O <=> D-erythro-3-Methylmalate (R03898, EC 4.2.1.35). Catalysed by 3-isopropylmalate/(R)-2-methylmalate dehydratase large subunit: AB182_21340, AB182_25585, AB182_29570; 3-isopropylmalate/(R)-2-methylmalate dehydratase small subunit: leuD, AB182_25580, AB182_29565.
4. D-erythro-3-Methylmalate => 2-Oxobutanoate. 2-Oxobutanoate + CO2 + NADH + H+ <=> D-erythro-3-Methylmalate + NAD+ (R00994, EC 1.1.1.85). Catalysed by 3-isopropylmalate dehydrogenase: AB182_21335.

[Further reactions]
  L-Threonine => 2-Oxobutanoate. L-Threonine <=> 2-Oxobutanoate + Ammonia (R00996, EC 4.3.1.19). Catalysed by threonine dehydratase: AB182_24325.
  3-Methyl-2-oxobutanoic acid <=> L-Valine. L-Valine + Pyruvate <=> 3-Methyl-2-oxobutanoic acid + L-Alanine (R01215, EC 2.6.1.66). Catalysed by valine--pyruvate aminotransferase: avtA (AB182_26335); alanine-synthesizing transaminase: AB182_06925.
  L-Leucine <=> 4-Methyl-2-oxopentanoate. L-Leucine + 2-Oxoglutarate <=> 4-Methyl-2-oxopentanoate + L-Glutamate (R01090, EC 2.6.1.42). Catalysed by branched-chain amino acid aminotransferase: AB182_24335.

[Modules complete in this genome]
  Valine/isoleucine biosynthesis, pyruvate => valine / 2-oxobutanoate => isoleucine (M00019)
  Isoleucine biosynthesis, threonine => 2-oxobutanoate => isoleucine (M00570)
  Leucine biosynthesis, 2-oxoisovalerate => 2-oxoisocaproate (M00432)
